A KEGG organism pathway
Organism: Corynebacterium pseudokroppenstedtii (Prokaryotes > Bacteria > Actinomycetota > Corynebacterium)
The steps and any description are KEGG's general ones. This genome's genes are matched to them by orthology.
Only part of this genome's gene assignments is listed here.

Reaction sequence 1:
1. D-Glucose 1-phosphate => dTDP-glucose. dTTP + D-Glucose 1-phosphate <=> Diphosphate + dTDP-glucose (R02328, EC 2.7.7.24). Catalysed by glucose-1-phosphate thymidylyltransferase: rfbA (Q0N40_00300).
2. dTDP-glucose => dTDP-4-oxo-6-deoxy-D-glucose. dTDP-glucose <=> dTDP-4-oxo-6-deoxy-D-glucose + H2O (R06513, EC 4.2.1.46). Catalysed by dTDP-glucose 4,6-dehydratase: rfbB (Q0N40_09760).
3. dTDP-4-oxo-6-deoxy-D-glucose <=> dTDP-4-dehydro-beta-L-rhamnose (R06514, EC 5.1.3.13). Catalysed by dTDP-4-dehydrorhamnose 3,5-epimerase: rfbC (Q0N40_09750).
4. dTDP-4-dehydro-beta-L-rhamnose => dTDP-L-rhamnose. dTDP-L-rhamnose + NADP+ <=> dTDP-4-dehydro-beta-L-rhamnose + NADPH + H+ (R02777, EC 1.1.1.133). Catalysed by dTDP-4-dehydrorhamnose reductase: rfbD (Q0N40_08070).

Further reactions:
* D-Glucose 1-phosphate <=> D-Glucose 6-phosphate (R08639, EC 5.4.2.2). Catalysed by phosphoglucomutase: pgm (Q0N40_07710).
* D-Glucose => D-Glucose 6-phosphate. ATP + D-Glucose <=> ADP + D-Glucose 6-phosphate (R00299, EC 2.7.1.2). Catalysed by glucokinase: Q0N40_03925, Q0N40_09580.

The pathway described above: Streptomycin biosynthesis - Corynebacterium pseudokroppenstedtii
KEGG pathway cpsk00521
Class: Metabolism > Biosynthesis of other secondary metabolites

Modules complete in this genome:
* dTDP-L-Rha biosynthesis, Glc-1P => dTDP-L-Rha (M00793)
